Streptomycin biosynthesis - Metallosphaera javensis
KEGG pathway mjn00521
Organism: Metallosphaera javensis (Prokaryotes > Archaea > Thermoproteota > Metallosphaera)
Derived from the reference map by orthology, which does not show that the pathway is active here.
Class: Metabolism > Biosynthesis of other secondary metabolites

[dTDP-L-Rha biosynthesis, Glc-1P => dTDP-L-Rha (module M00793, complete in this genome)]
Step 1: D-Glucose 1-phosphate => dTDP-glucose. dTTP + D-Glucose 1-phosphate <=> Diphosphate + dTDP-glucose (R02328, EC 2.7.7.24). Catalysed by glucose-1-phosphate thymidylyltransferase: MjAS7_0059, MjAS7_2713; UDP-N-acetylglucosamine diphosphorylase / glucose-1-phosphate thymidylyltransferase / UDP-N-acetylgalactosamine diphosphorylase / glucosamine-1-phosphate N-acetyltransferase / galactosamine-1-phosphate N-acetyltransferase: MjAS7_0658.
Step 2: dTDP-glucose => dTDP-4-oxo-6-deoxy-D-glucose. dTDP-glucose <=> dTDP-4-oxo-6-deoxy-D-glucose + H2O (R06513, EC 4.2.1.46). Catalysed by dTDP-glucose 4,6-dehydratase: MjAS7_0051.
Step 3: dTDP-4-oxo-6-deoxy-D-glucose <=> dTDP-4-dehydro-beta-L-rhamnose (R06514, EC 5.1.3.13). Catalysed by dTDP-4-dehydrorhamnose 3,5-epimerase: MjAS7_0050.
Step 4: dTDP-4-dehydro-beta-L-rhamnose => dTDP-L-rhamnose. dTDP-L-rhamnose + NADP+ <=> dTDP-4-dehydro-beta-L-rhamnose + NADPH + H+ (R02777, EC 1.1.1.133). Catalysed by dTDP-4-dehydrorhamnose reductase: MjAS7_1504, MjAS7_2301.

[Further reactions]
  D-Glucose 1-phosphate <=> D-Glucose 6-phosphate (R08639, EC 5.4.2.2). Catalysed by phosphomannomutase / phosphoglucomutase: MjAS7_0809.
  D-Glucose 6-phosphate <=> 1D-myo-Inositol 3-phosphate (R07324, EC 5.5.1.4). Catalysed by myo-inositol-1-phosphate synthase: MjAS7_0202, MjAS7_2818.
  1D-myo-Inositol 3-phosphate => myo-Inositol. 1D-myo-Inositol 3-phosphate + H2O <=> myo-Inositol + Orthophosphate (R01187, EC 3.1.3.25). Catalysed by myo-inositol-1(or 4)-monophosphatase: MjAS7_1395.
  myo-Inositol => 2,4,6/3,5-Pentahydroxycyclohexanone. myo-Inositol + NAD+ <=> 2,4,6/3,5-Pentahydroxycyclohexanone + NADH + H+ (R01183, EC 1.1.1.18). Catalysed by myo-inositol 2-dehydrogenase / D-chiro-inositol 1-dehydrogenase: MjAS7_2194, MjAS7_2197.

[Modules complete in this genome]
  dTDP-L-Rha biosynthesis, Glc-1P => dTDP-L-Rha (M00793)
